Nitrotoluene degradation - Marvinbryantia formatexigens
KEGG pathway mfor00633
Organism: Marvinbryantia formatexigens (Prokaryotes > Bacteria > Clostridia > Marvinbryantia)
Projected from a reference pathway through KEGG orthologs, so not all of it need apply to this organism.
Only part of this genome's gene assignments is listed here.
Class: Metabolism > Xenobiotics biodegradation and metabolism

Reactions:
  2,4-Diamino-6-nitrotoluene <=> 2,4-Diamino-6-hydroxylaminotoluene (R08034, EC 1.2.7.4). Catalysed by anaerobic carbon-monoxide dehydrogenase catalytic subunit: cooS (NQ534_19140).
